Organism: Diospyros kaki. Proteins placed by automatic annotation (unreviewed entries).

Member: 15-cis-phytoene desaturase (EC 1.3.5.5). Genes: PDS (D1LZY8)
  2 a plastoquinone + 15-cis-phytoene = 9,9',15-tri-cis-zeta-carotene + 2 a plastoquinol [RHEA:30287]

Pathway: lycopene biosynthesis (carotenoid biosynthesis) in Diospyros kaki.
